Organism: Ceratophyllum demersum
Source: MapMan bin assignment (PLAZA 5.0)

Subgroup 1 (2):
CDE12G0799, CDE01G0780

Subgroup 2 (1):
CDE11G0530

MapMan bin: Protein homeostasis > ubiquitin-proteasome system > ubiquitin-fold protein deconjugation > ubiquitin deconjugation > UCH deubiquitinase activities
Identifier: 19.2.3.1.3
Parent bin: Protein homeostasis > ubiquitin-proteasome system > ubiquitin-fold protein deconjugation > ubiquitin deconjugation
Child terms with annotated genes: Protein homeostasis > ubiquitin-proteasome system > ubiquitin-fold protein deconjugation > ubiquitin deconjugation > UCH deubiquitinase activities > deubiquitinase (UCH1/2) (2); Protein homeostasis > ubiquitin-proteasome system > ubiquitin-fold protein deconjugation > ubiquitin deconjugation > UCH deubiquitinase activities > deubiquitinase (UCH3) (1)
